# Ribosome biogenesis in eukaryotes - Montipora foliosa
KEGG pathway mfoo03008
Organism: Montipora foliosa (Eukaryotes > Animals > other Eumetazoa > Cnidarians)
Derived from the reference map by orthology, which does not show that the pathway is active here.
Only part of this genome's gene assignments is listed here.
Class: Genetic Information Processing > Translation

Genes
137976488: ribonuclease P/MRP protein subunit POP1 [K01164; EC 3.1.26.5]
137982648: 5.8S ribosomal RNA [K01986]
137993963: 5.8S ribosomal RNA [K01986]
138009148: 5.8S ribosomal RNA [K01986]
138009154: 5.8S ribosomal RNA [K01986]
138009160: 5.8S ribosomal RNA [K01986]
137973333: casein kinase II subunit alpha [K03097; EC 2.7.11.1]
137993195: casein kinase II subunit beta [K03115]
137976526: translation initiation factor 6 [K03264]
137976114: ribonuclease P/MRP protein subunit POP5 [K03537; EC 3.1.26.5]
137999584: ribonuclease P protein subunit POP4 [K03538; EC 3.1.26.5]
137991005: ribonuclease P/MRP protein subunit RPP1 [K03539; EC 3.1.26.5]
137985645: ribonuclease III [K03685; EC 3.1.26.3]
138012814: nucleolar GTP-binding protein [K06943]
137992996: RIO kinase 1 [K07178; EC 2.7.11.1]
137992150: RIO kinase 2 [K07179; EC 2.7.11.1]
138003670: 60S ribosomal export protein NMD3 [K07562]
137975390: GTP-binding nuclear protein Ran [K07936]
137974329: RNA 3'-terminal phosphate cyclase-like protein [K11108]
137999641: H/ACA ribonucleoprotein complex subunit 1 [K11128]
138008725: H/ACA ribonucleoprotein complex subunit 2 [K11129]
137982753: H/ACA ribonucleoprotein complex subunit 4 [K11131; EC 5.4.99.-]
137999542: RNA-binding protein NOB1 [K11883]
137997398: 5'-3' exoribonuclease 1 [K12618; EC 3.1.13.-]
137985579: 5'-3' exoribonuclease 2 [K12619; EC 3.1.13.-]
137970363: NHP2-like protein 1 [K12845]
137982169: oligoribonuclease [K13288; EC 3.1.-.-]
138000846: nuclear RNA export factor [K14284]
137999666: NTF2-related export protein 1/2 [K14285]
137980087: exportin-1 [K14290]
137970663: N-acetyltransferase 10 [K14521; EC 2.3.1.-]
137967559: ribonucleases P/MRP protein subunit RPP25 [K14525; EC 3.1.26.5]
137970517: ribonuclease P/MRP protein subunit RPP20 [K14527; EC 3.1.26.5]
137992248: ribosome assembly protein 1 [K14536; EC 3.6.5.-]
137974840: nuclear GTP-binding protein [K14537]
138010372: nuclear GTP-binding protein [K14538]
137997400: large subunit GTPase 1 [K14539; EC 3.6.1.-]
137992293: U3 small nucleolar RNA-associated protein 22 [K14544]
137971340: ribosomal RNA-processing protein 7 homolog A-like [K14545]
137985295: U3 small nucleolar RNA-associated protein 5 [K14546]
137998965: U3 small nucleolar RNA-associated protein 4 [K14548]
137992718: U3 small nucleolar RNA-associated protein 15 [K14549]
137973715: U3 small nucleolar RNA-associated protein 10 [K14550]
137967305: NET1-associated nuclear protein 1 (U3 small nucleolar RNA-associated protein 17) [K14552]
138000238: U3 small nucleolar RNA-associated protein 18 [K14553]
137973514: U3 small nucleolar RNA-associated protein 21 [K14554]
138003659: U3 small nucleolar RNA-associated protein 13 [K14555]
137996432: U3 small nucleolar RNA-associated protein 12 [K14556]
137970520: LOW QUALITY PROTEIN: U3 small nucleolar RNA-associated protein 6 homolog [K14557]
138000822: periodic tryptophan protein 2 [K14558]
137993348: U3 small nucleolar RNA-associated protein MPP10 [K14559]
137973778: U3 small nucleolar ribonucleoprotein protein IMP3 [K14560]
138011345: U3 small nucleolar ribonucleoprotein protein IMP4 [K14561]
137982495: rRNA 2'-O-methyltransferase fibrillarin [K14563; EC 2.1.1.-]
138006793: nucleolar protein 56 [K14564]
137985412: nucleolar protein 58 [K14565]
137979677: U3 small nucleolar RNA-associated protein 24 [K14566]
137996413: U3 small nucleolar RNA-associated protein 14 [K14567]
137982209: ribosome biogenesis protein BMS1 [K14569]
137970658: uncharacterized protein [K14570; EC 3.1.-.-]
137978938: ribosome biogenesis ATPase [K14571]
137997033: midasin [K14572]
138003288: nucleolar protein 4 [K14573]
137976113: ribosome maturation protein SDO1 [K14574]
137992143: adenylate kinase [K18532; EC 2.7.4.3]
